tetrapyrrole biosynthesis I (from glutamate)

Organism: Manihot esculenta
Source: CassavaCyc table of unknown date (computationally predicted pathway/genome database)

Identifier: PWY-5188
Pathway class: Tetrapyrrole Biosynthesis
Part of: superpathay of heme b biosynthesis from glutamate
Linked pathways: uroporphyrinogen-III -> heme b biosynthesis II (oxygen-independent) -> siroheme biosynthesis
Evidence in the reference record: experimental

Summary (from the reference record of this pathway):
Tetrapyrroles are compounds whose molecules have four rings of the pyrrole type, generally linked together by single-atom bridges between the alpha positions of the five-membered pyrrole rings. Tetrapyrroles function as a metal-binding cofactor in many important enzymes, proteins and pigments, such as heme, chlorophyll, cobalamine (vitamin B12), siroheme, and cofator F430. The biosynthesis of all of these cofactors start in a similar manner, with the production of the intermediate uroporphyrinogen-III. This intermediate is an important branch point: its methylation directs it toward siroheme, cobalamin or cofactor F430 synthesis, while decarboxylation directs it toward the synthesis of heme and chlorophyll [PMID 14633982]. The tetrapyrrole biosynthetic pathway shown here, which starts with glutamate, is found in plants, many bacteria (including Escherichia coli), and the archaea. The bisynthetic pathway proceed proceed through the important intermediate uroporphyrinogen-III, which is a major branch point that leads to biosynthesis of different tetrapyrrole compounds.

Steps:
1. a tRNAglu + L-glutamate + ATP => an L-glutamyl-[tRNAGlu] + diphosphate + AMP (EC 6.1.1.17; GLURS-RXN)
   no enzyme is linked to this step in the database
2. an L-glutamyl-[tRNAGlu] + NADPH + H+ => (S)-4-amino-5-oxopentanoate + NADP+ + a tRNAglu (EC 1.2.1.70; GLUTRNAREDUCT-RXN)
   enzyme: glutamyl-tRNA reductase, encoded by Manes.05G187000, Manes.10G092000
3. (S)-4-amino-5-oxopentanoate => 5-aminolevulinate (EC 5.4.3.8; GSAAMINOTRANS-RXN)
   enzyme: glutamate-1-semialdehyde aminotransferase, encoded by Manes.06G122800, Manes.14G048100
4. 2 5-aminolevulinate => H+ + 2 H2O + porphobilinogen (EC 4.2.1.24; PORPHOBILSYNTH-RXN)
   enzyme: porphobilinogen synthase, encoded by Manes.02G164600, Manes.18G078500
5. 4 porphobilinogen + H2O => preuroporphyrinogen + 4 ammonium (EC 2.5.1.61; OHMETHYLBILANESYN-RXN)
   enzyme: hydroxymethylbilane synthase, encoded by Manes.11G103000
6. preuroporphyrinogen => uroporphyrinogen-III + H2O (EC 4.2.1.75; UROGENIIISYN-RXN)
   enzyme: uroporphyrinogen-III synthase, encoded by Manes.05G170800, Manes.18G034000

Genes (9): Manes.05G187000, Manes.10G092000, Manes.06G122800, Manes.14G048100, Manes.02G164600, Manes.18G078500, Manes.11G103000, Manes.05G170800, Manes.18G034000
